Organism: Zea mays
Source: MapMan bin assignment (PLAZA 5.0)

Genes assigned to this bin (2):
- LOC100274357 (Protein ABA DEFICIENT 4 chloroplastic)
- LOC103634782 (protein MAO HUZI 4, chloroplastic)

MapMan bin: Secondary metabolism > terpenoids > carotenoid biosynthesis > xanthophylls > neoxanthin synthase (ABA4)
Identifier: 9.1.6.2.4
Parent bin: Secondary metabolism > terpenoids > carotenoid biosynthesis > xanthophylls
